# DNA replication - Limnobaculum zhutongyuii
KEGG pathway prag03030
Organism: Limnobaculum zhutongyuii (Prokaryotes > Bacteria > Enterobacteria > Limnobaculum)
Projected from a reference pathway through KEGG orthologs, so not all of it need apply to this organism.
Class: Genetic Information Processing > Replication and repair

[Genes]
- EKN56_06865: DNA polymerase III subunit theta [K02345; EC 2.7.7.7]
- EKN56_04275: DNA polymerase III subunit epsilon [K02342; EC 2.7.7.7]
- EKN56_04120: DNA polymerase III subunit alpha [K02337; EC 2.7.7.7]
- EKN56_11420: DNA polymerase III subunit gamma/tau [K02343; EC 2.7.7.7]
- holB (EKN56_08570): DNA polymerase III subunit delta' [K02341; EC 2.7.7.7]
- EKN56_10940: DNA polymerase III subunit delta [K02340; EC 2.7.7.7]
- EKN56_14440: DNA polymerase III subunit psi [K02344; EC 2.7.7.7]
- EKN56_14600: DNA polymerase III subunit chi [K02339; EC 2.7.7.7]
- EKN56_12775: hypothetical protein [K02338; EC 2.7.7.7]
- dnaN (EKN56_00010): DNA polymerase III subunit beta [K02338; EC 2.7.7.7]
- dnaB (EKN56_16570): replicative DNA helicase DnaB [K02314; EC 5.6.2.3]
- EKN56_15565: DNA primase [K02316; EC 2.7.7.101]
- ssb (EKN56_12850): single-stranded DNA-binding protein [K03111]
- EKN56_16525: single-stranded DNA-binding protein [K03111]
- EKN56_04270: ribonuclease HI [K03469; EC 3.1.26.4]
- EKN56_04115: ribonuclease HII [K03470; EC 3.1.26.4]
- polA (EKN56_00350): DNA polymerase I [K02335; EC 2.7.7.7]
- ligA (EKN56_16930): NAD-dependent DNA ligase LigA [K01972; EC 6.5.1.2]
- ligB (EKN56_00465): NAD-dependent DNA ligase LigB [K01972; EC 6.5.1.2]
